# Putative deoxyribose-phosphate aldolase (Deoxyribose-phosphate aldolase, DERA, UniProt Q3T0V9)

Organism: Bos taurus
EC: 4.1.2.4

## Function
Catalyzes a reversible aldol reaction between acetaldehyde and D-glyceraldehyde 3-phosphate to generate 2-deoxy-D-ribose 5-phosphate. Participates in stress granule (SG) assembly. May allow ATP production from extracellular deoxyinosine in conditions of energy deprivation.

## Reactions catalysed
D-Glyceraldehyde 3-phosphate + Acetaldehyde <=> Deoxyribose 5-phosphate